Organism: Nicotiana tomentosiformis
Source: PlantRegMap

Genes with the motif in their promoter (794):
LOC104093118, LOC104097242, LOC104094269, LOC104094444, LOC104086080, LOC104104397, LOC104118707, LOC104095262, LOC104089906, LOC104121626, LOC104097024, LOC104092628, LOC104103861, LOC104115934, LOC104104114, LOC104116727, LOC104100685, LOC104118240, LOC104096623, LOC104101406, LOC104093115, LOC104093815, LOC104110958, LOC104106592, LOC104091291,
LOC104094235, LOC104106535, LOC104096528, LOC104103081, LOC104086240, LOC104097197, LOC104116157, LOC104120086, LOC104107352, LOC104088100, LOC104101741, LOC104088424, LOC104115279, LOC104118248, LOC104087042, LOC104110110, LOC104088103, LOC104121467, LOC104111886, LOC104119901, LOC104088391, LOC104091627, LOC104109914, LOC104092860, LOC104120108,
LOC104115850, LOC104103714, LOC104103330, LOC104108706, LOC104087292, LOC104090190, LOC104086268, LOC104095750, LOC104113591, LOC104098668, LOC104108918, LOC104112379, LOC104111792, LOC104113758, LOC104095211, LOC104088400, LOC104118376, LOC104111131, LOC104096267, LOC104101159, LOC104117891, LOC104091269, LOC104088014, LOC104092132, LOC104093486,
LOC104113870, LOC104100277, LOC104112999, LOC104110806, LOC104121391, LOC104103759, LOC104106554, LOC104089546, LOC104084819, LOC104113736, LOC104089077, LOC104111992, LOC104113631, LOC104090576, LOC104088183, LOC104105354, LOC104107629, LOC104120498, LOC104103918, LOC104094566, LOC104112833, LOC104113784, LOC104086970, LOC104100390, LOC104096760,
LOC104120603, LOC104119660, LOC104101473, LOC104085977, LOC104107295, LOC104103711, LOC104090132, LOC104090889, LOC104092788, LOC104097196, LOC104113327, LOC104094311, LOC104104035, LOC104107917, LOC104094942, LOC104104514, LOC104107590, LOC104096567, LOC104104799, LOC104110790, LOC104092460, LOC104093969, LOC104092408, LOC104102731, LOC104090575,
LOC104102135, LOC104101407, LOC104087365, LOC104116815, LOC104111545, LOC104090856, LOC104112940, LOC104087822, LOC104091393, LOC104091146, LOC104118423, LOC104111856, LOC104098056, LOC104116244, LOC104089256, LOC104116619, LOC104089680, LOC104103001, LOC104102568, LOC104113026, LOC104108877, LOC104114133, LOC104096481, LOC104084837, LOC104119843,
LOC104097768, LOC104117063, LOC104108646, LOC104091404, LOC104086367, LOC104095021, LOC104117633, LOC104102022, LOC104102232, LOC104107137, LOC104110148, LOC104097479, LOC104118914, LOC104085904, LOC104107544, LOC104114068, LOC104109547, LOC104110362, LOC104115828, LOC104117950, LOC104114018, LOC104121660, LOC104120077, LOC104106682, LOC104104438,
LOC104090458, LOC104085983, LOC104107864, LOC104113866, LOC104102123, LOC104107514, LOC104113519, LOC104096019, LOC104091430, LOC104105588, LOC104090324, LOC104097298, LOC104086888, LOC104100601, LOC104103074, LOC104100913, LOC104094113, LOC104119035, LOC104090106, LOC104120211, LOC104109029, LOC104085442, LOC104121255, LOC104114648, LOC104093384,
LOC104109515, LOC104120777, LOC104106822, LOC104084954, LOC104104709, LOC104088889, LOC104108729, LOC104103066, LOC104093373, LOC104106143, LOC104119251, LOC104106735, LOC104120419, LOC104090771, LOC104098575, LOC104096785, LOC104090012, LOC104103199, LOC104096034, LOC104085173, LOC104114209, LOC104100438, LOC104099762, LOC104095629, LOC104099550,
LOC104117856, LOC104115207, LOC104099288, LOC104087901, LOC104091086, LOC104102910, LOC104095118, LOC104090078, LOC104085421, LOC104084444, LOC104119730, LOC104109106, LOC104106706, LOC104115324, LOC104093462, LOC104096642, LOC104117454, LOC104095607, LOC104101623, LOC104117170, LOC104089054, LOC104098182, LOC104119687, LOC104113476, LOC104093538,
LOC104096296, LOC104102431, LOC104115132, LOC104114013, LOC104100135, LOC104120939, LOC104099548, LOC104106559, TRNAI-AAU, LOC104089728, LOC104093039, LOC104102966, LOC104098757, LOC104102318, LOC104098255, LOC104096972, LOC104120704, LOC104108870, LOC104087928, LOC104099309, LOC104085405, LOC104114284, LOC104086180, LOC104109675, LOC104086357,
LOC104109093, LOC104092100, LOC104086945, LOC104107697, LOC104117954, LOC104096303, LOC104097495, LOC104100575, LOC104098708, LOC104118374, LOC104090450, LOC104098079, LOC104112195, LOC104085516, LOC104104305, LOC104099546, LOC104111830, LOC104117613, LOC104121563, LOC104111882, LOC104116591, LOC104113481, LOC104116897, LOC104119242, LOC104110857,
LOC104117668, LOC104108384, LOC104120951, LOC104104803, LOC104096456, LOC104090939, LOC104107748, LOC104090674, LOC104115419, LOC104099750, LOC104121014, LOC104092695, LOC104111117, LOC104106539, LOC104099925, LOC104088787, LOC104094658, LOC104098124, LOC104109280, LOC104097399, LOC104120854, LOC104120943, LOC104116881, LOC104086566, LOC104103364,
LOC104114836, LOC104118503, LOC104115434, LOC104086822, LOC104114359, LOC104093625, LOC104117122, LOC104113619, LOC104113831, LOC104106981, LOC104110425, LOC104110128, LOC104102350, LOC104098029, LOC104087779, LOC104115916, LOC104113031, LOC104118116, LOC104114749, LOC104113295, LOC104088119, LOC104120070, LOC104084852, LOC104109947, LOC104110233,
LOC104113326, LOC104097933, LOC104104116, LOC104100387, LOC104121000, LOC104093293, LOC104086488, LOC104110618, LOC104103962, LOC104090461, LOC104086370, LOC104086744, LOC104120574, LOC104111496, LOC104104946, LOC104089622, LOC104097587, LOC104105566, LOC104115284, LOC104099134, LOC104104431, LOC104091872, LOC104112925, LOC104088309, LOC104089625,
LOC104118507, LOC104092136, LOC104121349, LOC104100311, LOC104113603, LOC104102736, LOC104095349, LOC104099006, LOC104096497, LOC104090714, LOC104102072, LOC104090991, LOC104119983, LOC104105081, LOC104106636, LOC104119151, LOC104119425, LOC104106089, LOC104099971, LOC104096259, LOC104087557, LOC104092392, LOC104103290, LOC104121267, LOC104113847,
LOC104104578, LOC104102126, LOC104102616, LOC104109338, LOC104095454, LOC104116922, LOC104095769, LOC104108661, LOC104117409, LOC104110104, LOC104114296, LOC104092859, LOC104098538, LOC104109072, LOC104106621, LOC104108389, LOC104088518, LOC104098097, LOC104109792, LOC104108825, LOC104119833, LOC104104204, LOC104108823, LOC104094525, LOC104114584,
LOC104094334, LOC104100309, LOC104119055, LOC104094950, LOC104100384, LOC104087406, LOC104114054, LOC104088322, LOC104087995, LOC104088402, LOC104102987, LOC104094058, LOC104112880, LOC104101864, LOC104096904, LOC104112734, LOC104109638, LOC104108555, LOC104116056, LOC104088331, TRNAL-UAG, LOC104085907, LOC104116369, LOC104095422, LOC104095461,
LOC104093933, LOC104118136, LOC104088736, LOC104087912, LOC104096183, LOC104118787, LOC104094007, LOC104119805, LOC104088871, LOC104115635, LOC104109875, LOC104099744, LOC104104096, LOC104114299, LOC104087853, LOC104101093, LOC104099210, LOC104113468, LOC104114281, LOC104110779, LOC104094221, LOC104096159, LOC104103967, LOC104120995, LOC104093752,
LOC104094863, LOC104105807, LOC104099667, LOC104108379, LOC104097713, LOC104093429, LOC104087218, LOC104106970, LOC104099265, LOC104093485, LOC104101156, LOC104103093, LOC104112201, LOC104117967, LOC104104138, LOC104118401, LOC104103298, LOC104116378, LOC104092068, LOC104087565, LOC104110245, LOC104089936, LOC104090063, LOC104116684, LOC104111933,
LOC104093700, LOC104084492, LOC104106032, LOC104111627, LOC104107854, LOC104107783, LOC104108438, LOC104114892, LOC104091167, LOC104116663, LOC104107292, LOC104115054, LOC104098791, LOC104099040, LOC104098635, LOC104089621, LOC104088152, LOC104103180, LOC104096476, LOC104111528, LOC104107637, LOC104100707, LOC104106342, LOC104110071, LOC104085027,
LOC104098599, LOC104092181, LOC104094022, LOC104115778, LOC104097106, LOC104096768, LOC104098664, LOC104097010, LOC104116929, LOC104094392, LOC104100883, LOC104090431, LOC104108031, LOC104102899, LOC104088714, LOC104111539, LOC104085553, LOC104091011, LOC104110325, LOC104100730, LOC104104432, LOC104112606, LOC104097317, LOC104100509, LOC104106003,
LOC104089425, LOC104108749, LOC104085882, LOC104116266, LOC104110656, LOC104086895, LOC104099922, LOC104106733, LOC104109441, LOC104084469, LOC104102101, LOC104096579, LOC104120992, LOC104100047, LOC104119652, LOC104111814, LOC104101590, LOC104087661, LOC104104613, LOC104115903, LOC104085170, LOC104094922, LOC104110308, LOC104115339, LOC104119277,
LOC104118965, LOC104093801, LOC104098426, LOC104113991, LOC104089147, LOC104105360, LOC104103799, LOC104114255, LOC104086967, LOC104102948, LOC104105189, LOC104098181, LOC104119479, LOC104112751, LOC104113196, LOC104117031, LOC104109709, LOC104100382, LOC104104017, LOC104096297, LOC104109262, LOC104106721, LOC104107061, LOC104101890, LOC104090665,
LOC104093862, LOC104086125, LOC104095944, LOC104094246, LOC104107649, LOC104088953, LOC104094527, LOC104101436, LOC104106669, LOC104088403, LOC104109314, LOC104120323, LOC104107937, LOC104112553, LOC104093901, LOC104091690, LOC104086202, LOC104118062, LOC104106171, LOC104095593, LOC104113883, LOC104085824, LOC104104228, LOC104112666, LOC104115802,
LOC104106033, LOC104117745, LOC104111807, LOC104113064, LOC104097273, LOC104095356, LOC104120609, LOC104104540, LOC104108417, LOC104119997, LOC104117554, LOC104096650, LOC104085038, LOC104098385, LOC104092862, LOC104107464, LOC104103594, LOC104117743, LOC104119379, LOC104103970, LOC104120328, LOC104091244, LOC104108644, LOC104106343, LOC104107877,
LOC104088255, LOC104117271, LOC104105382, LOC104092179, LOC104100115, LOC104091981, LOC104111654, LOC104096406, LOC104090376, LOC104095261, LOC104095264, LOC104116523, LOC104104867, LOC104096635, LOC104098288, LOC104092557, LOC104092627, LOC104118279, LOC104098387, LOC104086186, LOC104095341, LOC104099459, LOC104084572, LOC104103340, LOC104109922,
LOC104087364, LOC104095292, LOC104101015, LOC104107502, LOC104107033, LOC104109112, LOC104091708, LOC104094443, LOC104117755, LOC104106880, LOC104106820, LOC104087367, LOC104100164, LOC104095848, LOC104096903, LOC104111072, LOC104103365, LOC104121149, LOC104087467, LOC104110137, LOC104112801, LOC104107264, LOC104113192, LOC104114822, LOC104101652,
LOC104087240, LOC104090858, LOC104119283, LOC104118666, LOC104087075, LOC104112150, LOC104110390, LOC104088669, LOC104087981, LOC104093787, LOC104088485, LOC104110270, LOC104119451, LOC104114860, LOC104107542, LOC104093672, LOC104113484, LOC104095650, LOC104106556, LOC104106661, LOC104119671, LOC104087753, LOC104112280, LOC104107920, LOC104086876,
LOC104109856, LOC104107974, LOC104102518, TRNAG-CCC, LOC104084586, LOC104089019, LOC104108859, LOC104104817, LOC104094208, LOC104099457, LOC104112226, LOC104109219, LOC104104813, LOC104087767, LOC104100925, LOC104086084, LOC104100815, LOC104103051, LOC104096961, LOC104113417, LOC104092908, LOC104105326, LOC104106555, LOC104088993, LOC104117893,
LOC104090805, LOC104096643, LOC104105880, LOC104099046, LOC104094874, LOC104107122, LOC104118767, LOC104101846, LOC104108403, LOC104114760, LOC104107904, LOC104115523, LOC104085121, LOC104120831, LOC104118017, LOC104118706, LOC104088555, LOC104108377, LOC104111652, LOC104102800, LOC104098720, LOC104086446, LOC104088336, LOC104096687, LOC104093126,
LOC104100442, LOC104119800, LOC104105076, LOC104090296, LOC104120775, LOC104109602, LOC104094342, LOC104086529, LOC104104012, LOC104113267, LOC104092097, LOC104094928, LOC104116879, LOC104120528, LOC104099374, LOC104097927, LOC104099900, LOC104120378, LOC104088603

Regulon: LOC104115565 targets
